Path2Models BMID000000141336: D-Glutamine and D-glutamate metabolism
Organism: Ricinus communis
3 reactions and 8 genes.
The model assigns no subsystems; reactions are grouped by the KEGG pathway of their KEGG reaction, so a group may be only a fragment of its pathway. Arrows are two-way because the pipeline did not curate directions.

1. L-Glutamine amidohydrolase, EC 1.4.1.13, 1.4.7.1, 3.5.1.2, 3.5.1.38, 4.3.3.6, 6.3.5.4, 6.3.5.5
   H2O + L-glutamine zwitterion <-> NH4(+) + L-glutamate  (intracellular)
   Genes: LOC8281440 [RCOM_0599930] or LOC8261490 [RCOM_0678350]
   KEGG R00256

2. L-glutamate:NAD+ oxidoreductase (deaminating), EC 1.4.1.2, 1.4.1.3, 1.4.1.4
   H2O + NAD(+) + L-glutamate <-> H(+) + NADH(2-) + NH4(+) + 2-oxoglutarate  (intracellular)
   Genes: LOC8283231 [RCOM_0703140] or LOC8276507 [RCOM_1121650] or LOC8289684 [RCOM_1502760] or LOC8281566 [RCOM_1485390] or LOC8274213 [RCOM_0922300] or LOC8274353 [RCOM_1579610]
   KEGG R00243

3. L-Glutamate:NADP+ oxidoreductase (deaminating), EC 1.4.1.13, 1.4.1.2, 1.4.1.3, 1.4.1.4
   H2O + NADP(+) + L-glutamate <-> H(+) + NH4(+) + 2-oxoglutarate + NADPH  (intracellular)
   Genes: LOC8283231 [RCOM_0703140] or LOC8276507 [RCOM_1121650] or LOC8289684 [RCOM_1502760] or LOC8281566 [RCOM_1485390] or LOC8274213 [RCOM_0922300] or LOC8274353 [RCOM_1579610]
   KEGG R00248